Organism: Oryza sativa Indica Group
Source: PlantRegMap (part 8 of 9)
Method: promoter scan with the factor's binding motif, no further support

Genes with the motif in their promoter, continued:
BGIOSGA030372, BGIOSGA030378, BGIOSGA030379, BGIOSGA030381, BGIOSGA030383, BGIOSGA030385, BGIOSGA030389, BGIOSGA030390, BGIOSGA030391, BGIOSGA030392, BGIOSGA030394, BGIOSGA030395, BGIOSGA030398, BGIOSGA030401, BGIOSGA030402, BGIOSGA030403, BGIOSGA030411, BGIOSGA030414, BGIOSGA030416, BGIOSGA030417, BGIOSGA030419, BGIOSGA030420, BGIOSGA030424, BGIOSGA030430, BGIOSGA030432,
BGIOSGA030433, BGIOSGA030434, BGIOSGA030435, BGIOSGA030439, BGIOSGA030441, BGIOSGA030444, BGIOSGA030445, BGIOSGA030453, BGIOSGA030455, BGIOSGA030458, BGIOSGA030461, BGIOSGA030462, BGIOSGA030465, BGIOSGA030466, BGIOSGA030467, BGIOSGA030468, BGIOSGA030472, BGIOSGA030476, BGIOSGA030489, BGIOSGA030495, BGIOSGA030496, BGIOSGA030497, BGIOSGA030506, BGIOSGA030508, BGIOSGA030513,
BGIOSGA030514, BGIOSGA030515, BGIOSGA030517, BGIOSGA030518, BGIOSGA030520, BGIOSGA030523, BGIOSGA030526, BGIOSGA030532, BGIOSGA030533, BGIOSGA030540, BGIOSGA030541, BGIOSGA030542, BGIOSGA030543, BGIOSGA030544, BGIOSGA030545, BGIOSGA030546, BGIOSGA030547, BGIOSGA030550, BGIOSGA030552, BGIOSGA030553, BGIOSGA030554, BGIOSGA030559, BGIOSGA030561, BGIOSGA030563, BGIOSGA030566,
BGIOSGA030568, BGIOSGA030576, BGIOSGA030584, BGIOSGA030587, BGIOSGA030588, BGIOSGA030589, BGIOSGA030590, BGIOSGA030593, BGIOSGA030594, BGIOSGA030595, BGIOSGA030596, BGIOSGA030598, BGIOSGA030600, BGIOSGA030602, BGIOSGA030603, BGIOSGA030605, BGIOSGA030607, BGIOSGA030609, BGIOSGA030610, BGIOSGA030614, BGIOSGA030615, BGIOSGA030617, BGIOSGA030618, BGIOSGA030620, BGIOSGA030621,
BGIOSGA030624, BGIOSGA030626, BGIOSGA030627, BGIOSGA030628, BGIOSGA030630, BGIOSGA030631, BGIOSGA030632, BGIOSGA030634, BGIOSGA030636, BGIOSGA030637, BGIOSGA030638, BGIOSGA030640, BGIOSGA030641, BGIOSGA030642, BGIOSGA030643, BGIOSGA030645, BGIOSGA030646, BGIOSGA030649, BGIOSGA030652, BGIOSGA030654, BGIOSGA030655, BGIOSGA030659, BGIOSGA030660, BGIOSGA030664, BGIOSGA030665,
BGIOSGA030667, BGIOSGA030668, BGIOSGA030669, BGIOSGA030670, BGIOSGA030671, BGIOSGA030675, BGIOSGA030677, BGIOSGA030679, BGIOSGA030681, BGIOSGA030684, BGIOSGA030685, BGIOSGA030689, BGIOSGA030690, BGIOSGA030692, BGIOSGA030697, BGIOSGA030700, BGIOSGA030701, BGIOSGA030703, BGIOSGA030704, BGIOSGA030706, BGIOSGA030707, BGIOSGA030708, BGIOSGA030709, BGIOSGA030710, BGIOSGA030714,
BGIOSGA030715, BGIOSGA030716, BGIOSGA030718, BGIOSGA030719, BGIOSGA030721, BGIOSGA030722, BGIOSGA030727, BGIOSGA030728, BGIOSGA030736, BGIOSGA030738, BGIOSGA030739, BGIOSGA030741, BGIOSGA030742, BGIOSGA030744, BGIOSGA030745, BGIOSGA030747, BGIOSGA030749, BGIOSGA030750, BGIOSGA030752, BGIOSGA030754, BGIOSGA030759, BGIOSGA030764, BGIOSGA030767, BGIOSGA030768, BGIOSGA030770,
BGIOSGA030772, BGIOSGA030776, BGIOSGA030779, BGIOSGA030780, BGIOSGA030782, BGIOSGA030783, BGIOSGA030784, BGIOSGA030785, BGIOSGA030790, BGIOSGA030794, BGIOSGA030796, BGIOSGA030797, BGIOSGA030799, BGIOSGA030800, BGIOSGA030801, BGIOSGA030802, BGIOSGA030803, BGIOSGA030804, BGIOSGA030806, BGIOSGA030809, BGIOSGA030810, BGIOSGA030811, BGIOSGA030814, BGIOSGA030816, BGIOSGA030817,
BGIOSGA030818, BGIOSGA030822, BGIOSGA030823, BGIOSGA030825, BGIOSGA030827, BGIOSGA030829, BGIOSGA030830, BGIOSGA030831, BGIOSGA030833, BGIOSGA030835, BGIOSGA030837, BGIOSGA030838, BGIOSGA030839, BGIOSGA030843, BGIOSGA030844, BGIOSGA030847, BGIOSGA030848, BGIOSGA030849, BGIOSGA030852, BGIOSGA030854, BGIOSGA030860, BGIOSGA030862, BGIOSGA030863, BGIOSGA030864, BGIOSGA030865,
BGIOSGA030867, BGIOSGA030869, BGIOSGA030870, BGIOSGA030872, BGIOSGA030878, BGIOSGA030880, BGIOSGA030881, BGIOSGA030882, BGIOSGA030883, BGIOSGA030884, BGIOSGA030888, BGIOSGA030890, BGIOSGA030891, BGIOSGA030893, BGIOSGA030894, BGIOSGA030895, BGIOSGA030898, BGIOSGA030899, BGIOSGA030900, BGIOSGA030901, BGIOSGA030903, BGIOSGA030907, BGIOSGA030909, BGIOSGA030921, BGIOSGA030924,
BGIOSGA030925, BGIOSGA030929, BGIOSGA030932, BGIOSGA030934, BGIOSGA030935, BGIOSGA030936, BGIOSGA030939, BGIOSGA030940, BGIOSGA030941, BGIOSGA030942, BGIOSGA030944, BGIOSGA030949, BGIOSGA030950, BGIOSGA030955, BGIOSGA030958, BGIOSGA030959, BGIOSGA030961, BGIOSGA030962, BGIOSGA030963, BGIOSGA030964, BGIOSGA030965, BGIOSGA030966, BGIOSGA030967, BGIOSGA030970, BGIOSGA030971,
BGIOSGA030972, BGIOSGA030973, BGIOSGA030974, BGIOSGA030975, BGIOSGA030976, BGIOSGA030978, BGIOSGA030982, BGIOSGA030983, BGIOSGA030988, BGIOSGA030999, BGIOSGA031001, BGIOSGA031003, BGIOSGA031004, BGIOSGA031008, BGIOSGA031009, BGIOSGA031010, BGIOSGA031011, BGIOSGA031013, BGIOSGA031014, BGIOSGA031015, BGIOSGA031017, BGIOSGA031019, BGIOSGA031020, BGIOSGA031021, BGIOSGA031023,
BGIOSGA031024, BGIOSGA031025, BGIOSGA031027, BGIOSGA031029, BGIOSGA031030, BGIOSGA031031, BGIOSGA031032, BGIOSGA031034, BGIOSGA031035, BGIOSGA031037, BGIOSGA031038, BGIOSGA031042, BGIOSGA031043, BGIOSGA031044, BGIOSGA031047, BGIOSGA031048, BGIOSGA031049, BGIOSGA031050, BGIOSGA031053, BGIOSGA031054, BGIOSGA031055, BGIOSGA031056, BGIOSGA031057, BGIOSGA031058, BGIOSGA031059,
BGIOSGA031060, BGIOSGA031066, BGIOSGA031067, BGIOSGA031071, BGIOSGA031072, BGIOSGA031074, BGIOSGA031077, BGIOSGA031078, BGIOSGA031081, BGIOSGA031082, BGIOSGA031083, BGIOSGA031084, BGIOSGA031086, BGIOSGA031087, BGIOSGA031088, BGIOSGA031090, BGIOSGA031091, BGIOSGA031093, BGIOSGA031096, BGIOSGA031097, BGIOSGA031100, BGIOSGA031104, BGIOSGA031105, BGIOSGA031106, BGIOSGA031107,
BGIOSGA031108, BGIOSGA031109, BGIOSGA031113, BGIOSGA031118, BGIOSGA031119, BGIOSGA031120, BGIOSGA031121, BGIOSGA031122, BGIOSGA031124, BGIOSGA031125, BGIOSGA031126, BGIOSGA031127, BGIOSGA031128, BGIOSGA031129, BGIOSGA031130, BGIOSGA031132, BGIOSGA031133, BGIOSGA031136, BGIOSGA031141, BGIOSGA031142, BGIOSGA031143, BGIOSGA031145, BGIOSGA031147, BGIOSGA031148, BGIOSGA031151,
BGIOSGA031152, BGIOSGA031153, BGIOSGA031155, BGIOSGA031156, BGIOSGA031157, BGIOSGA031158, BGIOSGA031162, BGIOSGA031163, BGIOSGA031164, BGIOSGA031166, BGIOSGA031168, BGIOSGA031170, BGIOSGA031172, BGIOSGA031173, BGIOSGA031174, BGIOSGA031175, BGIOSGA031176, BGIOSGA031177, BGIOSGA031178, BGIOSGA031179, BGIOSGA031183, BGIOSGA031184, BGIOSGA031186, BGIOSGA031187, BGIOSGA031189,
BGIOSGA031196, BGIOSGA031204, BGIOSGA031206, BGIOSGA031207, BGIOSGA031209, BGIOSGA031210, BGIOSGA031214, BGIOSGA031221, BGIOSGA031222, BGIOSGA031224, BGIOSGA031227, BGIOSGA031233, BGIOSGA031234, BGIOSGA031236, BGIOSGA031239, BGIOSGA031240, BGIOSGA031241, BGIOSGA031243, BGIOSGA031244, BGIOSGA031245, BGIOSGA031249, BGIOSGA031250, BGIOSGA031252, BGIOSGA031254, BGIOSGA031257,
BGIOSGA031259, BGIOSGA031261, BGIOSGA031263, BGIOSGA031264, BGIOSGA031265, BGIOSGA031268, BGIOSGA031269, BGIOSGA031270, BGIOSGA031273, BGIOSGA031276, BGIOSGA031277, BGIOSGA031281, BGIOSGA031282, BGIOSGA031289, BGIOSGA031290, BGIOSGA031296, BGIOSGA031297, BGIOSGA031298, BGIOSGA031299, BGIOSGA031301, BGIOSGA031305, BGIOSGA031306, BGIOSGA031308, BGIOSGA031309, BGIOSGA031316,
BGIOSGA031317, BGIOSGA031318, BGIOSGA031320, BGIOSGA031323, BGIOSGA031327, BGIOSGA031328, BGIOSGA031331, BGIOSGA031333, BGIOSGA031334, BGIOSGA031335, BGIOSGA031337, BGIOSGA031341, BGIOSGA031342, BGIOSGA031343, BGIOSGA031345, BGIOSGA031346, BGIOSGA031347, BGIOSGA031351, BGIOSGA031352, BGIOSGA031353, BGIOSGA031354, BGIOSGA031356, BGIOSGA031363, BGIOSGA031365, BGIOSGA031367,
BGIOSGA031368, BGIOSGA031370, BGIOSGA031373, BGIOSGA031374, BGIOSGA031375, BGIOSGA031376, BGIOSGA031381, BGIOSGA031383, BGIOSGA031384, BGIOSGA031386, BGIOSGA031387, BGIOSGA031389, BGIOSGA031390, BGIOSGA031392, BGIOSGA031394, BGIOSGA031395, BGIOSGA031396, BGIOSGA031397, BGIOSGA031400, BGIOSGA031402, BGIOSGA031404, BGIOSGA031406, BGIOSGA031407, BGIOSGA031409, BGIOSGA031411,
BGIOSGA031421, BGIOSGA031422, BGIOSGA031423, BGIOSGA031425, BGIOSGA031426, BGIOSGA031428, BGIOSGA031431, BGIOSGA031432, BGIOSGA031433, BGIOSGA031434, BGIOSGA031438, BGIOSGA031439, BGIOSGA031440, BGIOSGA031443, BGIOSGA031444, BGIOSGA031451, BGIOSGA031457, BGIOSGA031458, BGIOSGA031459, BGIOSGA031464, BGIOSGA031473, BGIOSGA031475, BGIOSGA031476, BGIOSGA031477, BGIOSGA031480,
BGIOSGA031482, BGIOSGA031483, BGIOSGA031487, BGIOSGA031489, BGIOSGA031490, BGIOSGA031491, BGIOSGA031497, BGIOSGA031498, BGIOSGA031500, BGIOSGA031504, BGIOSGA031506, BGIOSGA031507, BGIOSGA031511, BGIOSGA031513, BGIOSGA031518, BGIOSGA031520, BGIOSGA031522, BGIOSGA031523, BGIOSGA031525, BGIOSGA031526, BGIOSGA031527, BGIOSGA031530, BGIOSGA031533, BGIOSGA031534, BGIOSGA031537,
BGIOSGA031538, BGIOSGA031539, BGIOSGA031542, BGIOSGA031544, BGIOSGA031548, BGIOSGA031549, BGIOSGA031551, BGIOSGA031552, BGIOSGA031554, BGIOSGA031555, BGIOSGA031556, BGIOSGA031558, BGIOSGA031559, BGIOSGA031561, BGIOSGA031563, BGIOSGA031564, BGIOSGA031566, BGIOSGA031568, BGIOSGA031570, BGIOSGA031572, BGIOSGA031573, BGIOSGA031575, BGIOSGA031576, BGIOSGA031577, BGIOSGA031578,
BGIOSGA031579, BGIOSGA031581, BGIOSGA031585, BGIOSGA031586, BGIOSGA031587, BGIOSGA031589, BGIOSGA031590, BGIOSGA031591, BGIOSGA031592, BGIOSGA031593, BGIOSGA031594, BGIOSGA031595, BGIOSGA031596, BGIOSGA031597, BGIOSGA031599, BGIOSGA031600, BGIOSGA031603, BGIOSGA031604, BGIOSGA031605, BGIOSGA031606, BGIOSGA031608, BGIOSGA031609, BGIOSGA031611, BGIOSGA031612, BGIOSGA031613,
BGIOSGA031617, BGIOSGA031618, BGIOSGA031619, BGIOSGA031620, BGIOSGA031621, BGIOSGA031622, BGIOSGA031623, BGIOSGA031624, BGIOSGA031626, BGIOSGA031629, BGIOSGA031630, BGIOSGA031631, BGIOSGA031633, BGIOSGA031634, BGIOSGA031637, BGIOSGA031644, BGIOSGA031646, BGIOSGA031647, BGIOSGA031648, BGIOSGA031650, BGIOSGA031651, BGIOSGA031653, BGIOSGA031655, BGIOSGA031656, BGIOSGA031657,
BGIOSGA031659, BGIOSGA031660, BGIOSGA031661, BGIOSGA031662, BGIOSGA031664, BGIOSGA031665, BGIOSGA031667, BGIOSGA031669, BGIOSGA031670, BGIOSGA031671, BGIOSGA031674, BGIOSGA031677, BGIOSGA031678, BGIOSGA031679, BGIOSGA031680, BGIOSGA031683, BGIOSGA031684, BGIOSGA031687, BGIOSGA031689, BGIOSGA031690, BGIOSGA031691, BGIOSGA031694, BGIOSGA031695, BGIOSGA031697, BGIOSGA031698,
BGIOSGA031699, BGIOSGA031700, BGIOSGA031701, BGIOSGA031702, BGIOSGA031703, BGIOSGA031706, BGIOSGA031708, BGIOSGA031716, BGIOSGA031724, BGIOSGA031728, BGIOSGA031729, BGIOSGA031731, BGIOSGA031733, BGIOSGA031734, BGIOSGA031735, BGIOSGA031737, BGIOSGA031745, BGIOSGA031746, BGIOSGA031748, BGIOSGA031752, BGIOSGA031754, BGIOSGA031755, BGIOSGA031756, BGIOSGA031758, BGIOSGA031761,
BGIOSGA031763, BGIOSGA031764, BGIOSGA031765, BGIOSGA031766, BGIOSGA031767, BGIOSGA031769, BGIOSGA031770, BGIOSGA031772, BGIOSGA031776, BGIOSGA031777, BGIOSGA031779, BGIOSGA031780, BGIOSGA031781, BGIOSGA031782, BGIOSGA031792, BGIOSGA031799, BGIOSGA031816, BGIOSGA031817, BGIOSGA031818, BGIOSGA031820, BGIOSGA031821, BGIOSGA031822, BGIOSGA031823, BGIOSGA031828, BGIOSGA031829,
BGIOSGA031833, BGIOSGA031834, BGIOSGA031836, BGIOSGA031837, BGIOSGA031840, BGIOSGA031841, BGIOSGA031842, BGIOSGA031846, BGIOSGA031847, BGIOSGA031848, BGIOSGA031849, BGIOSGA031850, BGIOSGA031851, BGIOSGA031852, BGIOSGA031854, BGIOSGA031855, BGIOSGA031856, BGIOSGA031857, BGIOSGA031862, BGIOSGA031863, BGIOSGA031865, BGIOSGA031867, BGIOSGA031868, BGIOSGA031871, BGIOSGA031872,
BGIOSGA031873, BGIOSGA031876, BGIOSGA031877, BGIOSGA031878, BGIOSGA031880, BGIOSGA031881, BGIOSGA031882, BGIOSGA031883, BGIOSGA031884, BGIOSGA031885, BGIOSGA031888, BGIOSGA031891, BGIOSGA031892, BGIOSGA031897, BGIOSGA031899, BGIOSGA031904, BGIOSGA031905, BGIOSGA031906, BGIOSGA031910, BGIOSGA031913, BGIOSGA031915, BGIOSGA031916, BGIOSGA031926, BGIOSGA031927, BGIOSGA031928,
BGIOSGA031934, BGIOSGA031935, BGIOSGA031938, BGIOSGA031939, BGIOSGA031940, BGIOSGA031942, BGIOSGA031943, BGIOSGA031944, BGIOSGA031945, BGIOSGA031946, BGIOSGA031956, BGIOSGA031959, BGIOSGA031961, BGIOSGA031963, BGIOSGA031965, BGIOSGA031967, BGIOSGA031968, BGIOSGA031969, BGIOSGA031971, BGIOSGA031972, BGIOSGA031973, BGIOSGA031974, BGIOSGA031975, BGIOSGA031979, BGIOSGA031983,
BGIOSGA031984, BGIOSGA031986, BGIOSGA031988, BGIOSGA031990, BGIOSGA031992, BGIOSGA031994, BGIOSGA031995, BGIOSGA031998, BGIOSGA031999, BGIOSGA032000, BGIOSGA032001, BGIOSGA032002, BGIOSGA032003, BGIOSGA032004, BGIOSGA032010, BGIOSGA032011, BGIOSGA032012, BGIOSGA032013, BGIOSGA032014, BGIOSGA032016, BGIOSGA032025, BGIOSGA032027, BGIOSGA032029, BGIOSGA032030, BGIOSGA032032,
BGIOSGA032036, BGIOSGA032037, BGIOSGA032041, BGIOSGA032042, BGIOSGA032043, BGIOSGA032048, BGIOSGA032049, BGIOSGA032052, BGIOSGA032059, BGIOSGA032060, BGIOSGA032061, BGIOSGA032062, BGIOSGA032063, BGIOSGA032065, BGIOSGA032066, BGIOSGA032074, BGIOSGA032076, BGIOSGA032078, BGIOSGA032082, BGIOSGA032083, BGIOSGA032084, BGIOSGA032085, BGIOSGA032091, BGIOSGA032095, BGIOSGA032098,
BGIOSGA032104, BGIOSGA032105, BGIOSGA032106, BGIOSGA032109, BGIOSGA032110, BGIOSGA032113, BGIOSGA032115, BGIOSGA032118, BGIOSGA032129, BGIOSGA032130, BGIOSGA032135, BGIOSGA032138, BGIOSGA032141, BGIOSGA032142, BGIOSGA032143, BGIOSGA032146, BGIOSGA032149, BGIOSGA032153, BGIOSGA032158, BGIOSGA032160, BGIOSGA032161, BGIOSGA032162, BGIOSGA032164, BGIOSGA032165, BGIOSGA032169,
BGIOSGA032179, BGIOSGA032183, BGIOSGA032194, BGIOSGA032196, BGIOSGA032203, BGIOSGA032204, BGIOSGA032205, BGIOSGA032207, BGIOSGA032209, BGIOSGA032211, BGIOSGA032212, BGIOSGA032219, BGIOSGA032220, BGIOSGA032222, BGIOSGA032226, BGIOSGA032228, BGIOSGA032231, BGIOSGA032232, BGIOSGA032233, BGIOSGA032240, BGIOSGA032241, BGIOSGA032243, BGIOSGA032246, BGIOSGA032247, BGIOSGA032249,
BGIOSGA032252, BGIOSGA032254, BGIOSGA032255, BGIOSGA032256, BGIOSGA032257, BGIOSGA032262, BGIOSGA032263, BGIOSGA032266, BGIOSGA032270, BGIOSGA032275, BGIOSGA032277, BGIOSGA032278, BGIOSGA032284, BGIOSGA032285, BGIOSGA032286, BGIOSGA032288, BGIOSGA032289, BGIOSGA032291, BGIOSGA032292, BGIOSGA032293, BGIOSGA032294, BGIOSGA032295, BGIOSGA032297, BGIOSGA032299, BGIOSGA032300,
BGIOSGA032303, BGIOSGA032304, BGIOSGA032305, BGIOSGA032307, BGIOSGA032313, BGIOSGA032314, BGIOSGA032315, BGIOSGA032316, BGIOSGA032319, BGIOSGA032321, BGIOSGA032329, BGIOSGA032330, BGIOSGA032331, BGIOSGA032333, BGIOSGA032339, BGIOSGA032340, BGIOSGA032341, BGIOSGA032343, BGIOSGA032353, BGIOSGA032354, BGIOSGA032357, BGIOSGA032359, BGIOSGA032360, BGIOSGA032368, BGIOSGA032370,
BGIOSGA032371, BGIOSGA032373, BGIOSGA032377, BGIOSGA032378, BGIOSGA032380, BGIOSGA032381, BGIOSGA032385, BGIOSGA032386, BGIOSGA032387, BGIOSGA032389, BGIOSGA032397, BGIOSGA032403, BGIOSGA032405, BGIOSGA032408, BGIOSGA032411, BGIOSGA032412, BGIOSGA032413, BGIOSGA032427, BGIOSGA032428, BGIOSGA032436, BGIOSGA032437, BGIOSGA032441, BGIOSGA032442, BGIOSGA032448, BGIOSGA032449,
BGIOSGA032450, BGIOSGA032452, BGIOSGA032453, BGIOSGA032454, BGIOSGA032455, BGIOSGA032457, BGIOSGA032460, BGIOSGA032461, BGIOSGA032462, BGIOSGA032465, BGIOSGA032468, BGIOSGA032472, BGIOSGA032473, BGIOSGA032484, BGIOSGA032496, BGIOSGA032498, BGIOSGA032499, BGIOSGA032501, BGIOSGA032502, BGIOSGA032504, BGIOSGA032507, BGIOSGA032509, BGIOSGA032511, BGIOSGA032512, BGIOSGA032513,
BGIOSGA032515, BGIOSGA032517, BGIOSGA032518, BGIOSGA032522, BGIOSGA032526, BGIOSGA032529, BGIOSGA032530, BGIOSGA032535, BGIOSGA032536, BGIOSGA032540, BGIOSGA032541, BGIOSGA032543, BGIOSGA032544, BGIOSGA032546, BGIOSGA032547, BGIOSGA032549, BGIOSGA032551, BGIOSGA032552, BGIOSGA032553, BGIOSGA032555, BGIOSGA032560, BGIOSGA032562, BGIOSGA032566, BGIOSGA032567, BGIOSGA032571,
BGIOSGA032573, BGIOSGA032581, BGIOSGA032584, BGIOSGA032585, BGIOSGA032587, BGIOSGA032588, BGIOSGA032589, BGIOSGA032592, BGIOSGA032594, BGIOSGA032595, BGIOSGA032598, BGIOSGA032604, BGIOSGA032607, BGIOSGA032608, BGIOSGA032609, BGIOSGA032610, BGIOSGA032613, BGIOSGA032615, BGIOSGA032619, BGIOSGA032620, BGIOSGA032621, BGIOSGA032624, BGIOSGA032629, BGIOSGA032631, BGIOSGA032635,
BGIOSGA032638, BGIOSGA032640, BGIOSGA032642, BGIOSGA032643, BGIOSGA032646, BGIOSGA032649, BGIOSGA032656, BGIOSGA032657, BGIOSGA032665, BGIOSGA032666, BGIOSGA032668, BGIOSGA032670, BGIOSGA032674, BGIOSGA032676, BGIOSGA032679, BGIOSGA032682, BGIOSGA032683, BGIOSGA032684, BGIOSGA032685, BGIOSGA032687, BGIOSGA032690, BGIOSGA032691, BGIOSGA032692, BGIOSGA032695, BGIOSGA032696,
BGIOSGA032697, BGIOSGA032699, BGIOSGA032702, BGIOSGA032703, BGIOSGA032704, BGIOSGA032709, BGIOSGA032715, BGIOSGA032727, BGIOSGA032729, BGIOSGA032730, BGIOSGA032731, BGIOSGA032733, BGIOSGA032737, BGIOSGA032738, BGIOSGA032742, BGIOSGA032746, BGIOSGA032747, BGIOSGA032750, BGIOSGA032759, BGIOSGA032760, BGIOSGA032762, BGIOSGA032764, BGIOSGA032767, BGIOSGA032768, BGIOSGA032773,
BGIOSGA032776, BGIOSGA032778, BGIOSGA032779, BGIOSGA032781, BGIOSGA032782, BGIOSGA032789, BGIOSGA032790, BGIOSGA032792, BGIOSGA032795, BGIOSGA032797, BGIOSGA032802, BGIOSGA032810, BGIOSGA032811, BGIOSGA032813, BGIOSGA032814, BGIOSGA032815, BGIOSGA032817, BGIOSGA032820, BGIOSGA032822, BGIOSGA032823, BGIOSGA032824, BGIOSGA032825, BGIOSGA032826, BGIOSGA032827, BGIOSGA032829,
BGIOSGA032830, BGIOSGA032831, BGIOSGA032833, BGIOSGA032836, BGIOSGA032838, BGIOSGA032839, BGIOSGA032845, BGIOSGA032849, BGIOSGA032850, BGIOSGA032854, BGIOSGA032855, BGIOSGA032856, BGIOSGA032863, BGIOSGA032869, BGIOSGA032870, BGIOSGA032871, BGIOSGA032873, BGIOSGA032875, BGIOSGA032877, BGIOSGA032878, BGIOSGA032879, BGIOSGA032880, BGIOSGA032882, BGIOSGA032883, BGIOSGA032884,
BGIOSGA032885, BGIOSGA032887, BGIOSGA032888, BGIOSGA032889, BGIOSGA032890, BGIOSGA032893, BGIOSGA032895, BGIOSGA032897, BGIOSGA032899, BGIOSGA032900, BGIOSGA032902, BGIOSGA032904, BGIOSGA032906, BGIOSGA032908, BGIOSGA032909, BGIOSGA032910, BGIOSGA032912, BGIOSGA032921, BGIOSGA032925, BGIOSGA032926, BGIOSGA032927, BGIOSGA032931, BGIOSGA032934, BGIOSGA032935, BGIOSGA032939,
BGIOSGA032944, BGIOSGA032947, BGIOSGA032948, BGIOSGA032949, BGIOSGA032950, BGIOSGA032955, BGIOSGA032959, BGIOSGA032960, BGIOSGA032961, BGIOSGA032964, BGIOSGA032966, BGIOSGA032969, BGIOSGA032970, BGIOSGA032971, BGIOSGA032973, BGIOSGA032974, BGIOSGA032976, BGIOSGA032977, BGIOSGA032980, BGIOSGA032981, BGIOSGA032983, BGIOSGA032984, BGIOSGA032985, BGIOSGA032986, BGIOSGA032987,
BGIOSGA032989, BGIOSGA032990, BGIOSGA032992, BGIOSGA032993, BGIOSGA032996, BGIOSGA032997, BGIOSGA032998, BGIOSGA032999, BGIOSGA033000, BGIOSGA033001, BGIOSGA033003, BGIOSGA033007, BGIOSGA033010, BGIOSGA033011, BGIOSGA033012, BGIOSGA033014, BGIOSGA033017, BGIOSGA033018, BGIOSGA033025, BGIOSGA033026, BGIOSGA033029, BGIOSGA033031, BGIOSGA033032, BGIOSGA033033, BGIOSGA033034,
BGIOSGA033036, BGIOSGA033040, BGIOSGA033043, BGIOSGA033044, BGIOSGA033045, BGIOSGA033046, BGIOSGA033047, BGIOSGA033048, BGIOSGA033050, BGIOSGA033052, BGIOSGA033053, BGIOSGA033055, BGIOSGA033073, BGIOSGA033074, BGIOSGA033075, BGIOSGA033076, BGIOSGA033077, BGIOSGA033080, BGIOSGA033083, BGIOSGA033085, BGIOSGA033086, BGIOSGA033087, BGIOSGA033088, BGIOSGA033089, BGIOSGA033090,
BGIOSGA033093, BGIOSGA033094, BGIOSGA033095, BGIOSGA033097, BGIOSGA033098, BGIOSGA033099, BGIOSGA033101, BGIOSGA033102, BGIOSGA033103, BGIOSGA033104, BGIOSGA033105, BGIOSGA033106, BGIOSGA033109, BGIOSGA033111, BGIOSGA033112, BGIOSGA033114, BGIOSGA033116, BGIOSGA033118, BGIOSGA033123, BGIOSGA033127, BGIOSGA033128, BGIOSGA033133, BGIOSGA033137, BGIOSGA033139, BGIOSGA033140,
BGIOSGA033141, BGIOSGA033143, BGIOSGA033144, BGIOSGA033146, BGIOSGA033149, BGIOSGA033156, BGIOSGA033157, BGIOSGA033158, BGIOSGA033159, BGIOSGA033162, BGIOSGA033163, BGIOSGA033164, BGIOSGA033165, BGIOSGA033168, BGIOSGA033171, BGIOSGA033173, BGIOSGA033174, BGIOSGA033175, BGIOSGA033176, BGIOSGA033178, BGIOSGA033179, BGIOSGA033181, BGIOSGA033182, BGIOSGA033185, BGIOSGA033186,
BGIOSGA033187, BGIOSGA033188, BGIOSGA033189, BGIOSGA033193, BGIOSGA033195, BGIOSGA033196, BGIOSGA033197, BGIOSGA033200, BGIOSGA033203, BGIOSGA033204, BGIOSGA033209, BGIOSGA033210, BGIOSGA033215, BGIOSGA033216, BGIOSGA033217, BGIOSGA033219, BGIOSGA033220, BGIOSGA033222, BGIOSGA033224, BGIOSGA033225, BGIOSGA033226, BGIOSGA033228, BGIOSGA033230, BGIOSGA033232, BGIOSGA033233,
BGIOSGA033235, BGIOSGA033237, BGIOSGA033238, BGIOSGA033239, BGIOSGA033240, BGIOSGA033241, BGIOSGA033247, BGIOSGA033248, BGIOSGA033249, BGIOSGA033250, BGIOSGA033251, BGIOSGA033252, BGIOSGA033255, BGIOSGA033256, BGIOSGA033257, BGIOSGA033258, BGIOSGA033265, BGIOSGA033266, BGIOSGA033267, BGIOSGA033270, BGIOSGA033271, BGIOSGA033274, BGIOSGA033275, BGIOSGA033276, BGIOSGA033277,
BGIOSGA033279, BGIOSGA033280, BGIOSGA033283, BGIOSGA033284, BGIOSGA033285, BGIOSGA033286, BGIOSGA033287, BGIOSGA033288, BGIOSGA033290, BGIOSGA033291, BGIOSGA033293, BGIOSGA033296, BGIOSGA033298, BGIOSGA033299, BGIOSGA033300, BGIOSGA033301, BGIOSGA033302, BGIOSGA033303, BGIOSGA033305, BGIOSGA033307, BGIOSGA033308, BGIOSGA033309, BGIOSGA033310, BGIOSGA033311, BGIOSGA033323,
BGIOSGA033324, BGIOSGA033335, BGIOSGA033340, BGIOSGA033345, BGIOSGA033346, BGIOSGA033348, BGIOSGA033350, BGIOSGA033352, BGIOSGA033353, BGIOSGA033354, BGIOSGA033355, BGIOSGA033356, BGIOSGA033357, BGIOSGA033358, BGIOSGA033359, BGIOSGA033360, BGIOSGA033362, BGIOSGA033363, BGIOSGA033365, BGIOSGA033370, BGIOSGA033374, BGIOSGA033377, BGIOSGA033378, BGIOSGA033380, BGIOSGA033382,
BGIOSGA033386, BGIOSGA033387, BGIOSGA033389, BGIOSGA033391, BGIOSGA033394, BGIOSGA033395, BGIOSGA033396, BGIOSGA033398, BGIOSGA033399, BGIOSGA033400, BGIOSGA033401, BGIOSGA033402, BGIOSGA033403, BGIOSGA033404, BGIOSGA033407, BGIOSGA033409, BGIOSGA033410, BGIOSGA033411, BGIOSGA033414, BGIOSGA033415, BGIOSGA033417, BGIOSGA033418, BGIOSGA033419, BGIOSGA033420, BGIOSGA033421,
BGIOSGA033422, BGIOSGA033423, BGIOSGA033424, BGIOSGA033425, BGIOSGA033426, BGIOSGA033427, BGIOSGA033431, BGIOSGA033432, BGIOSGA033434, BGIOSGA033436, BGIOSGA033437, BGIOSGA033438, BGIOSGA033440, BGIOSGA033445, BGIOSGA033447, BGIOSGA033448, BGIOSGA033449, BGIOSGA033451, BGIOSGA033452, BGIOSGA033453, BGIOSGA033454, BGIOSGA033455, BGIOSGA033456, BGIOSGA033459, BGIOSGA033460,
BGIOSGA033461, BGIOSGA033464, BGIOSGA033465, BGIOSGA033466, BGIOSGA033467, BGIOSGA033468, BGIOSGA033469, BGIOSGA033471, BGIOSGA033473, BGIOSGA033479, BGIOSGA033480, BGIOSGA033483, BGIOSGA033485, BGIOSGA033486, BGIOSGA033490, BGIOSGA033492, BGIOSGA033493, BGIOSGA033495, BGIOSGA033496, BGIOSGA033500, BGIOSGA033504, BGIOSGA033509, BGIOSGA033514, BGIOSGA033517, BGIOSGA033518,
BGIOSGA033521, BGIOSGA033526, BGIOSGA033529, BGIOSGA033530, BGIOSGA033531, BGIOSGA033535, BGIOSGA033554, BGIOSGA033560, BGIOSGA033561, BGIOSGA033563, BGIOSGA033568, BGIOSGA033571, BGIOSGA033572, BGIOSGA033579, BGIOSGA033586, BGIOSGA033587, BGIOSGA033588, BGIOSGA033594, BGIOSGA033599, BGIOSGA033600, BGIOSGA033603, BGIOSGA033608, BGIOSGA033609, BGIOSGA033612, BGIOSGA033614,
BGIOSGA033615, BGIOSGA033616, BGIOSGA033620, BGIOSGA033626, BGIOSGA033627, BGIOSGA033633, BGIOSGA033634, BGIOSGA033643, BGIOSGA033644, BGIOSGA033645, BGIOSGA033647, BGIOSGA033653, BGIOSGA033654, BGIOSGA033655, BGIOSGA033656, BGIOSGA033657, BGIOSGA033659, BGIOSGA033661, BGIOSGA033662, BGIOSGA033663, BGIOSGA033668, BGIOSGA033671, BGIOSGA033673, BGIOSGA033679, BGIOSGA033680,
BGIOSGA033688, BGIOSGA033689, BGIOSGA033701, BGIOSGA033703, BGIOSGA033704, BGIOSGA033705, BGIOSGA033706, BGIOSGA033707, BGIOSGA033710, BGIOSGA033711, BGIOSGA033712, BGIOSGA033713, BGIOSGA033719, BGIOSGA033721, BGIOSGA033723, BGIOSGA033729, BGIOSGA033730, BGIOSGA033732, BGIOSGA033733, BGIOSGA033734, BGIOSGA033736, BGIOSGA033737, BGIOSGA033738, BGIOSGA033740, BGIOSGA033741,
BGIOSGA033743, BGIOSGA033746, BGIOSGA033747, BGIOSGA033749, BGIOSGA033750, BGIOSGA033751, BGIOSGA033752, BGIOSGA033755, BGIOSGA033758, BGIOSGA033759, BGIOSGA033763, BGIOSGA033765, BGIOSGA033768, BGIOSGA033769, BGIOSGA033770, BGIOSGA033771, BGIOSGA033772, BGIOSGA033775, BGIOSGA033786, BGIOSGA033788, BGIOSGA033796, BGIOSGA033798, BGIOSGA033800, BGIOSGA033801, BGIOSGA033802,
BGIOSGA033805, BGIOSGA033806, BGIOSGA033811, BGIOSGA033814, BGIOSGA033816, BGIOSGA033818, BGIOSGA033820, BGIOSGA033821, BGIOSGA033822, BGIOSGA033824, BGIOSGA033825, BGIOSGA033828, BGIOSGA033829, BGIOSGA033832, BGIOSGA033833, BGIOSGA033834, BGIOSGA033835, BGIOSGA033838, BGIOSGA033840, BGIOSGA033842, BGIOSGA033843, BGIOSGA033846, BGIOSGA033847, BGIOSGA033848, BGIOSGA033851,
BGIOSGA033852, BGIOSGA033853, BGIOSGA033857, BGIOSGA033858, BGIOSGA033861, BGIOSGA033864, BGIOSGA033867, BGIOSGA033870, BGIOSGA033872, BGIOSGA033874, BGIOSGA033875, BGIOSGA033876, BGIOSGA033877, BGIOSGA033878, BGIOSGA033880, BGIOSGA033882, BGIOSGA033883, BGIOSGA033884, BGIOSGA033885, BGIOSGA033886, BGIOSGA033888, BGIOSGA033891, BGIOSGA033892, BGIOSGA033893, BGIOSGA033896,
BGIOSGA033898, BGIOSGA033901, BGIOSGA033903, BGIOSGA033906, BGIOSGA033907, BGIOSGA033910, BGIOSGA033914, BGIOSGA033915, BGIOSGA033916, BGIOSGA033926, BGIOSGA033928, BGIOSGA033933, BGIOSGA033934, BGIOSGA033935, BGIOSGA033936, BGIOSGA033937, BGIOSGA033942, BGIOSGA033955, BGIOSGA033957, BGIOSGA033959, BGIOSGA033960, BGIOSGA033962, BGIOSGA033973, BGIOSGA033976, BGIOSGA033977,
BGIOSGA033978, BGIOSGA033979, BGIOSGA033980, BGIOSGA033981, BGIOSGA033982, BGIOSGA033987, BGIOSGA033988, BGIOSGA033990, BGIOSGA033992, BGIOSGA033994, BGIOSGA033995, BGIOSGA033996, BGIOSGA034002, BGIOSGA034006, BGIOSGA034011, BGIOSGA034016, BGIOSGA034017, BGIOSGA034022, BGIOSGA034024, BGIOSGA034025, BGIOSGA034031, BGIOSGA034035, BGIOSGA034039, BGIOSGA034044, BGIOSGA034046,
BGIOSGA034047, BGIOSGA034048, BGIOSGA034049, BGIOSGA034050, BGIOSGA034051, BGIOSGA034053, BGIOSGA034055, BGIOSGA034065, BGIOSGA034067, BGIOSGA034068, BGIOSGA034069, BGIOSGA034070, BGIOSGA034071, BGIOSGA034072, BGIOSGA034075, BGIOSGA034081, BGIOSGA034082, BGIOSGA034083, BGIOSGA034084, BGIOSGA034087, BGIOSGA034089, BGIOSGA034091, BGIOSGA034092, BGIOSGA034093, BGIOSGA034096,
BGIOSGA034099, BGIOSGA034107, BGIOSGA034108, BGIOSGA034110, BGIOSGA034111, BGIOSGA034112, BGIOSGA034113, BGIOSGA034120, BGIOSGA034127, BGIOSGA034131, BGIOSGA034137, BGIOSGA034142, BGIOSGA034143, BGIOSGA034146, BGIOSGA034148, BGIOSGA034151, BGIOSGA034152, BGIOSGA034154, BGIOSGA034158, BGIOSGA034161, BGIOSGA034164, BGIOSGA034165, BGIOSGA034171, BGIOSGA034172, BGIOSGA034174,
BGIOSGA034177, BGIOSGA034178, BGIOSGA034179, BGIOSGA034180, BGIOSGA034181, BGIOSGA034182, BGIOSGA034183, BGIOSGA034190, BGIOSGA034191, BGIOSGA034192, BGIOSGA034193, BGIOSGA034195, BGIOSGA034204, BGIOSGA034205, BGIOSGA034211, BGIOSGA034214, BGIOSGA034216, BGIOSGA034217, BGIOSGA034218, BGIOSGA034220, BGIOSGA034222, BGIOSGA034226, BGIOSGA034229, BGIOSGA034230, BGIOSGA034231,
BGIOSGA034232, BGIOSGA034234, BGIOSGA034235, BGIOSGA034236, BGIOSGA034237, BGIOSGA034240, BGIOSGA034241, BGIOSGA034243, BGIOSGA034246, BGIOSGA034250, BGIOSGA034255, BGIOSGA034260, BGIOSGA034265, BGIOSGA034266, BGIOSGA034267, BGIOSGA034269, BGIOSGA034274, BGIOSGA034278, BGIOSGA034279, BGIOSGA034281, BGIOSGA034282, BGIOSGA034284, BGIOSGA034286, BGIOSGA034291, BGIOSGA034292,
BGIOSGA034293, BGIOSGA034295, BGIOSGA034305, BGIOSGA034311, BGIOSGA034314, BGIOSGA034315, BGIOSGA034316, BGIOSGA034320, BGIOSGA034322, BGIOSGA034323, BGIOSGA034331, BGIOSGA034332, BGIOSGA034340, BGIOSGA034341, BGIOSGA034345, BGIOSGA034348, BGIOSGA034351, BGIOSGA034354, BGIOSGA034355, BGIOSGA034356, BGIOSGA034359, BGIOSGA034360, BGIOSGA034363, BGIOSGA034364, BGIOSGA034365,
BGIOSGA034366, BGIOSGA034367, BGIOSGA034371, BGIOSGA034372, BGIOSGA034375, BGIOSGA034382, BGIOSGA034383, BGIOSGA034384, BGIOSGA034394, BGIOSGA034395, BGIOSGA034396, BGIOSGA034397, BGIOSGA034398, BGIOSGA034401, BGIOSGA034402, BGIOSGA034405, BGIOSGA034406, BGIOSGA034409, BGIOSGA034410, BGIOSGA034411, BGIOSGA034412, BGIOSGA034413, BGIOSGA034415, BGIOSGA034418, BGIOSGA034419,
BGIOSGA034420, BGIOSGA034423, BGIOSGA034426, BGIOSGA034427, BGIOSGA034428, BGIOSGA034431, BGIOSGA034432, BGIOSGA034435, BGIOSGA034437, BGIOSGA034438, BGIOSGA034441, BGIOSGA034442, BGIOSGA034443, BGIOSGA034444, BGIOSGA034447, BGIOSGA034454, BGIOSGA034458, BGIOSGA034460, BGIOSGA034461, BGIOSGA034462, BGIOSGA034463, BGIOSGA034466, BGIOSGA034467, BGIOSGA034468, BGIOSGA034470,
BGIOSGA034476, BGIOSGA034477, BGIOSGA034482, BGIOSGA034484, BGIOSGA034487, BGIOSGA034488, BGIOSGA034489, BGIOSGA034493, BGIOSGA034496, BGIOSGA034497, BGIOSGA034498, BGIOSGA034501, BGIOSGA034502, BGIOSGA034503, BGIOSGA034509, BGIOSGA034513, BGIOSGA034515, BGIOSGA034516, BGIOSGA034517, BGIOSGA034519, BGIOSGA034523, BGIOSGA034526, BGIOSGA034528, BGIOSGA034529, BGIOSGA034530,
BGIOSGA034531, BGIOSGA034534, BGIOSGA034538, BGIOSGA034539, BGIOSGA034540, BGIOSGA034542, BGIOSGA034547, BGIOSGA034551, BGIOSGA034553, BGIOSGA034554, BGIOSGA034555, BGIOSGA034562, BGIOSGA034563, BGIOSGA034566, BGIOSGA034576, BGIOSGA034578, BGIOSGA034583, BGIOSGA034584, BGIOSGA034585, BGIOSGA034586, BGIOSGA034587, BGIOSGA034588, BGIOSGA034589, BGIOSGA034592, BGIOSGA034593,
BGIOSGA034599, BGIOSGA034600, BGIOSGA034602, BGIOSGA034603, BGIOSGA034604, BGIOSGA034606, BGIOSGA034608, BGIOSGA034614, BGIOSGA034620, BGIOSGA034625, BGIOSGA034627, BGIOSGA034631, BGIOSGA034641, BGIOSGA034643, BGIOSGA034644, BGIOSGA034646, BGIOSGA034648, BGIOSGA034649, BGIOSGA034650, BGIOSGA034651, BGIOSGA034652, BGIOSGA034653, BGIOSGA034655, BGIOSGA034656, BGIOSGA034658,
BGIOSGA034661, BGIOSGA034662, BGIOSGA034663, BGIOSGA034665, BGIOSGA034666, BGIOSGA034668, BGIOSGA034673, BGIOSGA034674, BGIOSGA034677, BGIOSGA034678, BGIOSGA034679, BGIOSGA034680, BGIOSGA034684, BGIOSGA034685, BGIOSGA034686, BGIOSGA034687, BGIOSGA034689, BGIOSGA034690, BGIOSGA034693, BGIOSGA034697, BGIOSGA034698, BGIOSGA034699, BGIOSGA034702, BGIOSGA034703, BGIOSGA034708,
BGIOSGA034718, BGIOSGA034719, BGIOSGA034723, BGIOSGA034725, BGIOSGA034734, BGIOSGA034737, BGIOSGA034748, BGIOSGA034749, BGIOSGA034751, BGIOSGA034753, BGIOSGA034759, BGIOSGA034762, BGIOSGA034764, BGIOSGA034767, BGIOSGA034768, BGIOSGA034769, BGIOSGA034771, BGIOSGA034773, BGIOSGA034779, BGIOSGA034784, BGIOSGA034786, BGIOSGA034787, BGIOSGA034788, BGIOSGA034791, BGIOSGA034793,
BGIOSGA034794, BGIOSGA034795, BGIOSGA034797, BGIOSGA034800, BGIOSGA034803, BGIOSGA034804, BGIOSGA034805, BGIOSGA034807, BGIOSGA034808, BGIOSGA034809, BGIOSGA034810, BGIOSGA034811, BGIOSGA034813, BGIOSGA034816, BGIOSGA034817, BGIOSGA034818, BGIOSGA034819, BGIOSGA034821, BGIOSGA034823, BGIOSGA034825, BGIOSGA034827, BGIOSGA034828, BGIOSGA034829, BGIOSGA034831, BGIOSGA034835

Regulon: BGIOSGA016321 targets
